NAD(+) biosynthesis in Neomonachus schauinslandi

Class: Cofactor biosynthesis. Proteins placed by automatic annotation (unreviewed entries).

Sub-pathway: nicotinamide D-ribonucleotide from 5-phospho-alpha-D-ribose 1-diphosphate and nicotinamide
Step 1 of 1: nicotinamide phosphoribosyltransferase (EC 2.4.2.12). Genes: NAMPT (A0A2Y9GHP2), LOC110593898 (A0A8M1MVW9)
  beta-nicotinamide D-ribonucleotide + diphosphate = 5-phospho-alpha-D-ribose 1-diphosphate + nicotinamide + H(+) [RHEA:16149]

Sub-pathway: nicotinate D-ribonucleotide from nicotinate
Step 1 of 1: nicotinate phosphoribosyltransferase (EC 6.3.4.21). Genes: NAPRT (A0A2Y9GY78)
  5-phospho-alpha-D-ribose 1-diphosphate + nicotinate + ATP + H2O = nicotinate beta-D-ribonucleotide + ADP + phosphate + diphosphate [RHEA:36163]

Sub-pathway: quinolinate from L-kynurenine
Step 1 of 3: kynurenine 3-monooxygenase (EC 1.14.13.9). Genes: KMO (A0A2Y9GK53)
  L-kynurenine + NADPH + O2 + H(+) = 3-hydroxy-L-kynurenine + NADP(+) + H2O [RHEA:20545]
Step 3 of 3: 3-hydroxyanthranilate 3,4-dioxygenase (EC 1.13.11.6). Genes: HAAO (A0A2Y9I5N2)
  3-hydroxyanthranilate + O2 = (2Z,4Z)-2-amino-3-carboxymuconate 6-semialdehyde [RHEA:17953]

Sub-pathway: nicotinate D-ribonucleotide from quinolinate
Step 1 of 1: nicotinate-nucleotide diphosphorylase (carboxylating) (EC 2.4.2.19). Genes: QPRT (A0A2Y9I3B2)
  nicotinate beta-D-ribonucleotide + CO2 + diphosphate = quinolinate + 5-phospho-alpha-D-ribose 1-diphosphate + 2 H(+) [RHEA:12733]

Sub-pathway: deamido-NAD(+) from nicotinate D-ribonucleotide
Step 1 of 1: nicotinate-nucleotide adenylyltransferase (EC 2.7.7.18); nicotinamide-nucleotide adenylyltransferase (EC 2.7.7.1). Genes: NMNAT3 (A0A2Y9G5W6), NMNAT2 (A0A2Y9GH28), NMNAT1 (A0A2Y9GMG2), LOC110590785 (A0A8M1M594)
  nicotinate beta-D-ribonucleotide + ATP + H(+) = deamido-NAD(+) + diphosphate [RHEA:22860]
  beta-nicotinamide D-ribonucleotide + ATP + H(+) = diphosphate + NAD(+) [RHEA:21360]

Sub-pathway: NAD(+) from deamido-NAD(+) (L-Gln route)
Step 1 of 1: NAD(+) synthase (glutamine-hydrolyzing) (EC 6.3.5.1). Genes: NADSYN1 (A0A8M1MNG8)
  deamido-NAD(+) + L-glutamine + ATP + H2O = L-glutamate + AMP + diphosphate + NAD(+) + H(+) [RHEA:24384]
